Organism: Lolium perenne
Source: MapMan bin assignment (PLAZA 5.0)

Hydroxylase (3):
V3.Lp_chr5_0G14304, V3.Lp_chr7_0.1G5108, V3.Lp_chr6_0G14152

MapMan bin: Phytohormone action > abscisic acid > conjugation and degradation
Identifier: 11.1.3
Parent bin: Phytohormone action > abscisic acid
Child terms with annotated genes: Phytohormone action > abscisic acid > conjugation and degradation > abscisic acid hydroxylase (3)
